Target: A6IRY1
Organism: Rattus norvegicus (translated from human by orthology)
Identifier: A6IRY1

Regulation collected from pathway and interaction resources:
Tp53 (Cellular tumor antigen p53) activates A6IRY1 [SPIKE, Wang; PMID 18431400]
Tp53 (Cellular tumor antigen p53) induces transcription of A6IRY1 [DoRothEA-A, DoRothEA-reviews, PAZAR, ReMap, DoRothEA confidence A; PMID 18431400, 21394211]
A6IUK8 regulates transcription of A6IRY1 [HTRIdb; PMID 21245298]